L-threonine biosynthesis in Corynebacterium tuscaniense

Class: Amino-acid biosynthesis. Proteins placed by automatic annotation (unreviewed entries).

Sub-pathway: L-threonine from L-aspartate
Step 1 of 5: aspartate kinase (EC 2.7.2.4). Genes: CJ203_04595 (A0A2N6T5J8)
  L-aspartate + ATP = 4-phospho-L-aspartate + ADP [RHEA:23776]
Step 2 of 5: aspartate-semialdehyde dehydrogenase (EC 1.2.1.11). Genes: asd (CJ203_04590, A0A2N6T5L1)
  L-aspartate 4-semialdehyde + phosphate + NADP(+) = 4-phospho-L-aspartate + NADPH + H(+) [RHEA:24284]
Step 3 of 5: homoserine dehydrogenase (EC 1.1.1.3). Genes: CJ203_04840 (A0A2N6T5Z1)
  L-homoserine + NAD(+) = L-aspartate 4-semialdehyde + NADH + H(+) [RHEA:15757]
  L-homoserine + NADP(+) = L-aspartate 4-semialdehyde + NADPH + H(+) [RHEA:15761]
Step 4 of 5: homoserine kinase (EC 2.7.1.39). Genes: thrB (CJ203_04845, A0A2N6T5M6)
  L-homoserine + ATP = O-phospho-L-homoserine + ADP + H(+) [RHEA:13985]
Step 5 of 5: threonine synthase (EC 4.2.3.1). Genes: CJ203_05955 (A0A2N6T5D3)
  O-phospho-L-homoserine + H2O = L-threonine + phosphate [RHEA:10840]
